3-deoxy-D-manno-octulosonate biosynthesis in Aliidiomarina taiwanensis

Class: Carbohydrate biosynthesis. Proteins placed by automatic annotation (unreviewed entries).

Sub-pathway: 3-deoxy-D-manno-octulosonate from D-ribulose 5-phosphate
Step 2 of 3: 3-deoxy-8-phosphooctulonate synthase (EC 2.5.1.55). Genes: kdsA (CWE15_01595, A0A432XAI8)
  D-arabinose 5-phosphate + phosphoenolpyruvate + H2O = 3-deoxy-alpha-D-manno-2-octulosonate-8-phosphate + phosphate [RHEA:14053]
